Dimethylallyl diphosphate biosynthesis in Richelia intracellularis HH01

Class: Isoprenoid biosynthesis. Proteins placed by automatic annotation (unreviewed entries).

Sub-pathway: dimethylallyl diphosphate from (2E)-4-hydroxy-3-methylbutenyl diphosphate
Step 1 of 1: 4-hydroxy-3-methylbut-2-enyl diphosphate reductase (EC 1.17.7.4). Genes: ispH (RINTHH_13250, M1X2V4)
  isopentenyl diphosphate + 2 oxidized [2Fe-2S]-[ferredoxin] + H2O = (2E)-4-hydroxy-3-methylbut-2-enyl diphosphate + 2 reduced [2Fe-2S]-[ferredoxin] + 2 H(+) [RHEA:24488]
  dimethylallyl diphosphate + 2 oxidized [2Fe-2S]-[ferredoxin] + H2O = (2E)-4-hydroxy-3-methylbut-2-enyl diphosphate + 2 reduced [2Fe-2S]-[ferredoxin] + 2 H(+) [RHEA:24825]
